L-phenylalanine biosynthesis in Nocardioides perillae

Class: Amino-acid biosynthesis. Proteins placed by automatic annotation (unreviewed entries).

Sub-pathway: phenylpyruvate from prephenate
Step 1 of 1: prephenate dehydratase (EC 4.2.1.51). Genes: BJ989_000603 (A0A7Y9URE3)
  prephenate + H(+) = 3-phenylpyruvate + CO2 + H2O [RHEA:21648]
